Organism: Sorghum bicolor
Source: MapMan bin assignment (PLAZA 5.0)

Genes assigned to this bin (4):
LOC8064420, LOC8083827, LOC8084468, LOC8086427

MapMan bin: Protein homeostasis > ubiquitin-proteasome system > ubiquitin-fold protein deconjugation > ubiquitin deconjugation > UBP deubiquitinase activities > deubiquitinase (UBP5/8-11)
Identifier: 19.2.3.1.1.3
Parent bin: Protein homeostasis > ubiquitin-proteasome system > ubiquitin-fold protein deconjugation > ubiquitin deconjugation > UBP deubiquitinase activities
